L-rhamnose metabolism in Paragemmobacter aquarius

Class: Carbohydrate metabolism. Proteins placed by automatic annotation (unreviewed entries).

Member: L-rhamnose mutarotase (EC 5.1.3.32). Genes: rhaM (HYN69_06820, A0A2S0UKB9)
  alpha-L-rhamnose = beta-L-rhamnose [RHEA:25584]
